Organism: Elaeis guineensis
Source: MapMan bin assignment (PLAZA 5.0)

Genes assigned to this bin (1):
- p5.00_sc00003_p0087

MapMan bin: Coenzyme metabolism > FMN/FAD biosynthesis > monofunctional GTP cyclohydrolase II (RibA)
Identifier: 7.10.2
Parent bin: Coenzyme metabolism > FMN/FAD biosynthesis
